Organism: Conidiobolus coronatus NRRL 28638. Proteins placed by automatic annotation (unreviewed entries).

Sub-pathway: malonyl-CoA from acetyl-CoA
Step 1 of 1: biotin carboxylase (EC 6.3.4.14); acetyl-CoA carboxylase (EC 6.4.1.2). Genes: CONCODRAFT_81183 (A0A137PFN6)
  N(6)-biotinyl-L-lysyl-[protein] + hydrogencarbonate + ATP = N(6)-carboxybiotinyl-L-lysyl-[protein] + ADP + phosphate + H(+) [RHEA:13501]
  hydrogencarbonate + acetyl-CoA + ATP = malonyl-CoA + ADP + phosphate + H(+) [RHEA:11308]

Pathway: malonyl-CoA biosynthesis (lipid metabolism) in Conidiobolus coronatus NRRL 28638.
